# fermentation > aldehyde dehydrogenase

Organism: Physcomitrium patens
Source: MapMan bin assignment (MapMan 3, cosmoss V1.6)

Genes assigned to this bin (12):
Pp1s496_1V6.1, Pp1s90_226V6.1, Pp1s93_81V6.2, Pp1s272_3V6.1, Pp1s93_81V6.1, Pp1s71_128V6.1, Pp1s496_1V6.2, Pp1s237_29V6.1, Pp1s496_1V6.3, Pp1s124_90V6.1, Pp1s124_90V6.2, Pp1s26_253V6.1

Identifier: 5.10
Parent bin: fermentation
